GMP biosynthesis in Scytalidium lignicola

Class: Purine metabolism. Proteins placed by automatic annotation (unreviewed entries).

Sub-pathway: GMP from XMP (L-Gln route)
Step 1 of 1: GMP synthase (glutamine-hydrolyzing) (EC 6.3.5.2). Genes: B7463_g2308 (A0A3E2HKV6)
  XMP + L-glutamine + ATP + H2O = GMP + L-glutamate + AMP + diphosphate + 2 H(+) [RHEA:11680]
